Pathway: Peroxisome - Acetilactobacillus jinshanensis
KEGG pathway lji04146
Organism: Acetilactobacillus jinshanensis (Prokaryotes > Bacteria > Bacilli > Acetilactobacillus)
Derived from the reference map by orthology, which does not show that the pathway is active here.
Class: Cellular Processes > Transport and catabolism

Genes:
mvk (ELX58_05290): mevalonate kinase [K00869; EC 2.7.1.36]
ELX58_03240: catalase [K03781; EC 1.11.1.6]
